XMP biosynthesis via de novo pathway in Poriferisphaera corsica

Class: Purine metabolism. Proteins placed by automatic annotation (unreviewed entries).

Sub-pathway: XMP from IMP
Step 1 of 1: IMP dehydrogenase (EC 1.1.1.205). Genes: guaB_1 (KS4_26550, A0A517YWI1)
  IMP + NAD(+) + H2O = XMP + NADH + H(+) [RHEA:11708]
